Organism: Candidatus Rhodoluna planktonica MWH-Dar1, genome GCF_001854225.1 (Actinomycetota); 1 of 5 orthologous groups of one pathway present.

- Lpd, Dihydrolipoyl dehydrogenase (COG1249; EC 1.8.1.4): A4Z71_RS03240 (WP_070954514.1, 458 aa), A4Z71_RS05470 (WP_070954904.1, 469 aa)
Not found in this genome: GcvP1 (COG0403), GcvP2 (COG1003), GcvT (COG0404), GcvH (COG0509)

Pathway or system: Glycine cleavage.
